A KEGG organism pathway
Organism: Shewanella seohaensis (Prokaryotes > Bacteria > other Gammaproteobacteria > Shewanella)
Genes are placed on KEGG's reference pathway by orthology. The organism may not use every step.

[Interactions and regulation (reference wiring, genes placed by orthology)]
* D-Glucose is linked to the complex of crr + N7V09_09150 [ptsG] (relation type not given).
* The complex of crr + N7V09_09150 [ptsG] is linked to D-Glucose 6-phosphate (relation type not given).
* N7V09_11930 [ptsH] activates the complex of crr + N7V09_09150 [ptsG] and crr by phosphorylation.
* crr is linked to Maltose 6'-phosphate/D-Glucose 6-phosphate (relation type not given).
* crr is linked to Arbutin 6-phosphate/Salicin 6-phosphate/6-Phospho-beta-D-glucosyl-(1,4)-D-glucose (relation type not given).
* crr is linked to N-Acetylmuramic acid 6-phosphate (relation type not given).
* crr is linked to alpha,alpha'-Trehalose 6-phosphate (relation type not given).
* Maltose/D-Glucose is linked to crr (relation type not given).
* Arbutin/Salicin/Cellobiose is linked to crr (relation type not given).
* Nitrogen is linked to ptsN (relation type not given).
* N7V09_20100 [ptsO] activates ptsN by phosphorylation.
* alpha,alpha-Trehalose is linked to crr (relation type not given).
* N-Acetylmuramate is linked to crr (relation type not given).

[Genes]
* N7V09_11930: HPr family phosphocarrier protein [K02784]
* crr (N7V09_11920): PTS glucose transporter subunit IIA [K02777; EC 2.7.1.-]
* N7V09_09150: PTS transporter subunit EIIC [K02779; EC 2.7.1.199]
* N7V09_20100: HPr family phosphocarrier protein [K08485]
* ptsN (N7V09_20090): PTS IIA-like nitrogen regulatory protein PtsN [K02806; EC 2.7.1.-]

The pathway described above: Phosphotransferase system (PTS) - Shewanella seohaensis
KEGG pathway sseh02060
Class: Environmental Information Processing > Membrane transport

The phosphoenolpyruvate (PEP)-dependent phosphotransferase system (PTS) is a major mechanism used by bacteria for uptake of carbohydrates, particularly hexoses, hexitols, and disaccharides, where the source of energy is from PEP. The PTS consists of two general components, enzyme I (EI) and histidine phosphocarrier protein (HPr), and of membrane-bound sugar specific permeases (enzymes II). Each enzyme II (EII) complex consists of one or two hydrophobic integral membrane domains (domains C and D) and two hydrophilic domains (domains A and B). EII complexes may exist as distinct proteins or as a single multidomain protein. The PTS catalyzes the uptake of carbohydrates and their conversion into their respective phosphoesters during transport. There are four successive phosphoryl transfers in the PTS. Initial autophosphorylation of EI, using PEP as a substrate, is followed by transfer of the phosphoryl group from EI to HPr. EIIA catalyzes the self-phosphoryl transfer from HPr after which the phosphoryl group is transferred to histidine or cysteine residues of EIIB. The sugar is transported through the membrane-bound EIIC and is phosphorylated by the appropriate sugar-specific EIIB.
